AGORA2 Leptotrichia hofstadii DSM 21651: genome-scale metabolic model of Leptotrichia hofstadii DSM 21651 (version 2.01)
AGORA2 reconstructs the metabolism of human-associated microbes: drafts from KBase/ModelSEED refined with the DEMETER pipeline (Heinken et al. 2023, PMID 36658342).

The model has 1122 reactions, 1045 metabolites and 476 genes. Metabolites by compartment: cytoplasm 837, extracellular 104, periplasm 104.
Reactions are grouped by the subsystem they have in other AGORA2 strains.

Subsystems (reactions, genes):
- Transport, periplasmatic: 214, 0
- Glycerophospholipid metabolism: 155, 13
- Exchange/demand reaction: 113, 105
- Fatty acid synthesis: 88, 6
- Nucleotide interconversion: 47, 24
- Glycolysis/gluconeogenesis: 30, 29
- Lipopolysaccharide biosynthesis: 30, 14
- Vitamin B12 metabolism: 23, 13
- Pyrimidine synthesis: 23, 17
- Cell wall biosynthesis: 23, 18
- Folate metabolism: 21, 13
- Valine, leucine, and isoleucine metabolism: 19, 9
- Peptide metabolism: 18, 3
- Citric acid cycle: 15, 4
- Pyruvate metabolism: 14, 18
- Arginine and proline metabolism: 13, 11
- Ubiquinone and other terpenoid-quinone biosynthesis: 13, 0
- Methionine and cysteine metabolism: 12, 12
- Starch and sucrose metabolism: 12, 9
- Vitamin B2 metabolism: 12, 10
- Glycine, serine, alanine, and threonine metabolism: 12, 15
- Pentose phosphate pathway: 12, 16
- NAD metabolism: 12, 10
- Purine synthesis: 11, 9
- Pyrimidine catabolism: 11, 7
- Histidine metabolism: 10, 11
- Terpenoid backbone biosynthesis: 10, 1
- CoA synthesis: 9, 7
- Phenylalanine metabolism: 9, 9
- Purine catabolism: 8, 6
- Galactose metabolism: 8, 8
- Aminosugar metabolism: 8, 10
- Tryptophan metabolism: 8, 6
- Fructose and mannose metabolism: 8, 6
- Lysine metabolism: 6, 5
- Urea cycle: 6, 4
- Alanine and aspartate metabolism: 6, 6
- Heme synthesis: 5, 5
- Squalene and cholesterol synthesis: 5, 6
- Pentose and glucuronate interconversions: 4, 4
- Propanoate metabolism: 4, 5
- Nucleotide salvage pathway: 4, 3
- Sulfur metabolism: 4, 6
- Respiration: 4, 1
- Glyoxylate and dicarboxylate metabolism: 4, 3
- Vitamin B6 metabolism: 3, 2
- Butanoate metabolism: 3, 5
- Tetrahydrobiopterin metabolism: 3, 2
- Cholesterol metabolism: 3, 2
- Glutamate metabolism: 3, 3
- Tyrosine metabolism: 3, 3
- Fatty acid oxidation: 2, 3
- Glutathione metabolism: 2, 3
- Nucleotide sugar metabolism: 2, 2
- tRNA Charging: 2, 2
- ROS detoxification: 2, 5
- Thiamine metabolism: 2, 2
- Ascorbate and aldarate metabolism: 1, 1
- Biotin metabolism: 1, 2
- Miscellaneous: 1, 0
- Unassigned: 1, 2
- Oxidative phosphorylation: 1, 2
- Plant polysaccharide degradation: 1, 1
- Lipoate metabolism: 1, 1
- Others: 1, 2
- Reactions with no subsystem: 1, 0